A KEGG organism pathway
Organism: Heyndrickxia oleronia (Prokaryotes > Bacteria > Bacilli > Heyndrickxia)
Projected from a reference pathway through KEGG orthologs, so not all of it need apply to this organism.

Reactions
- 3-Oxo-OPC8-CoA => OPC6-CoA. OPC6-CoA + Acetyl-CoA <=> CoA + 3-Oxo-OPC8-CoA (R07891, EC 2.3.1.16). Catalysed by acetyl-CoA acyltransferase: I5818_02250, I5818_07010.
- 3-Oxo-OPC6-CoA => OPC4-CoA. OPC4-CoA + Acetyl-CoA <=> CoA + 3-Oxo-OPC6-CoA (R07895, EC 2.3.1.16). Catalysed by acetyl-CoA acyltransferase: I5818_02250, I5818_07010.
- 3-Oxo-OPC4-CoA => (+)-7-Isojasmonic acid CoA. (+)-7-Isojasmonic acid CoA + Acetyl-CoA <=> CoA + 3-Oxo-OPC4-CoA (R07899, EC 2.3.1.16). Catalysed by acetyl-CoA acyltransferase: I5818_02250, I5818_07010.

This pathway is alpha-Linolenic acid metabolism - Heyndrickxia oleronia.
KEGG pathway bou00592
Class: Metabolism > Lipid metabolism
